293424.3 (emmamglass/bacterialvaginosis_interactions): Sphingolipid metabolism
Organism: uncultured Gardnerella sp.
5 reactions and 2 genes.
The model file names no subsystems; reactions are grouped by the subsystem or pathway that their identifiers have in BiGG, VMH, KEGG or MetaCyc, so a group may be only a fragment of its pathway.
The model names genes by KEGG entries, such as vir:X953_15095. These are probably homologs, not this organism's own genes.

1. Sulfatide sulfohydrolase, EC 3.1.6.1, 3.1.6.8
   Sulfatide + H2O ⇌ Cerebroside + Sulfate + H+  (cytosol)
   Genes: vir:X953_15095

2. R06099, EC 3.2.1.23
   LacCer + H2O ⇌ alpha-D-Galactose + Glucocerebroside  (cytosol)
   Genes: bbf:BBB_0459

3. Palmitoyl-CoA:L-serine C-palmitoyltransferase (decarboxylating), EC 2.3.1.50
   L-Serine + H+ + Palmitoyl-CoA ⇌ 3-Dehydrosphinganine + CoA + CO2  (cytosol)

4. Sphinganine:NADP+ 3-oxidoreductase, EC 1.1.1.102
   Sphinganine + NADP ⇌ NADPH + H+ + 3-Dehydrosphinganine  (cytosol)

5. ATP:sphinganine 1-phosphotransferase, EC 2.7.1.91
   Sphinganine + ATP ⇌ ADP + H+ + Sphinganine 1-phosphate  (cytosol)